Clusters of the STRING functional association network
Organism: Erythranthe guttata

Mixed, incl. SUZ domain, and Villin headpiece: A0A022PQX6, A0A022PS54, A0A022Q0F3, A0A022Q0S8, A0A022Q0Z1, A0A022Q8I3, A0A022QM31, A0A022R274, A0A022RI83, A0A022RL46, A0A022RPQ4, A0A022S071
Mixed, incl. Villin headpiece, and Transcription factor DIVARICATA-like: A0A022PQX6, A0A022Q0F3, A0A022Q0S8, A0A022R274, A0A022RL46, A0A022S071
SUZ domain, and Regulation of anthocyanin biosynthetic process: A0A022PS54, A0A022Q0Z1, A0A022QM31, A0A022RI83, A0A022RPQ4
Mixed, incl. Heat shock factor, and MYB-CC type transfactor, LHEQLE motif: A0A022QDT8, A0A022QMD6, A0A022QTK8, A0A022RWP3, A0A022S217
Mixed, incl. Respiratory chain complex II assembly, and RING finger and transmembrane domain-containing protein 1/2: A0A022PTE8, A0A022PZ21, A0A022Q280, A0A022Q5F6, A0A022Q9B5, A0A022QEY4, A0A022R1L9, A0A022R3X2, A0A022R676, A0A022R6W7, A0A022RBC7, A0A022RFN1, A0A022RQL9, A0A022RZA2, A0A022S397
Mixed, incl. Respiratory chain complex II assembly, and Arabinogalactan peptide: A0A022PTE8, A0A022Q280, A0A022Q5F6, A0A022Q9B5, A0A022QEY4, A0A022R1L9, A0A022R3X2, A0A022R6W7, A0A022RFN1, A0A022RZA2
Mixed, incl. Arabinogalactan peptide, and Hormone activity: A0A022QEY4, A0A022R1L9, A0A022R6W7, A0A022RFN1, A0A022RZA2
Mixed, incl. N-terminal protein amino acid acetylation, and WD repeat-containing protein 11: A0A022PUR5, A0A022Q0S4, A0A022Q1E0, A0A022Q227, A0A022Q2Y0, A0A022Q8F8, A0A022QBW2, A0A022QK47, A0A022QKK2, A0A022QLT5, A0A022QLX1, A0A022QMR5, A0A022QVD7, A0A022QXK9, A0A022R2Y1, A0A022R451, A0A022R4Q8, A0A022R5T4, A0A022R9U2, A0A022RLL1, A0A022RQH7, A0A022RTF3, A0A022RUP1, A0A022RUZ2, A0A022RY03, A0A022S048, A0A022S0B9, A0A022S336
N-terminal protein amino acid acetylation, and GNAT domain: A0A022PUR5, A0A022Q0S4, A0A022Q1E0, A0A022Q8F8, A0A022QBW2, A0A022QK47, A0A022QKK2, A0A022QLT5, A0A022QLX1, A0A022QMR5, A0A022QVD7, A0A022QXK9, A0A022R4Q8, A0A022R9U2, A0A022RLL1, A0A022RQH7, A0A022RTF3, A0A022RY03, A0A022S048, A0A022S0B9, A0A022S336
N-terminal protein acetyltransferase complex, and N-terminal peptidyl-methionine acetylation: A0A022Q1E0, A0A022QKK2, A0A022QLT5, A0A022QMR5, A0A022QVD7, A0A022R4Q8, A0A022RLL1, A0A022RTF3, A0A022RY03, A0A022S048, A0A022S0B9, A0A022S336
NatA complex, and N-terminal peptidyl-methionine acetylation: A0A022Q1E0, A0A022QKK2, A0A022QLT5, A0A022QMR5, A0A022RTF3, A0A022RY03
N-terminal peptidyl-methionine acetylation: A0A022QVD7, A0A022R4Q8, A0A022RLL1, A0A022S048, A0A022S0B9, A0A022S336
Mixed, incl. Glucosamine 6-phosphate N-acetyltransferase, and Acetyltransferase (GNAT) domain: A0A022PUR5, A0A022Q8F8, A0A022QLX1, A0A022R9U2, A0A022RQH7
WD repeat-containing protein 11, and Histone H2A acetylation: A0A022Q227, A0A022R2Y1, A0A022R451, A0A022R5T4, A0A022RUZ2
Mostly uncharacterized, incl. Ferric-chelate reductase (NADH) activity, and METABOLIC NETWORK MODULATOR 1-like: A0A022PN01, A0A022PQF5, A0A022PR65, A0A022PTX5, A0A022PXK0, A0A022Q092, A0A022Q0P2, A0A022Q369, A0A022Q6K6, A0A022Q7P8, A0A022Q8L2, A0A022QA95, A0A022QAP6, A0A022QB76, A0A022QCZ5, A0A022QD17, A0A022QEI5, A0A022QFE5, A0A022QHN7, A0A022QKI0, A0A022QKK1, A0A022QME9, A0A022QPB9, A0A022QT44, A0A022QTU3, A0A022QTY7, A0A022QUK0, A0A022QW86, A0A022QZK6, A0A022R019, A0A022R1T3, A0A022R4G2, A0A022R4S8, A0A022R5H3, A0A022R5M9, A0A022R5P1, A0A022R8J4, A0A022R9N7, A0A022RBB7, A0A022RBI3, A0A022RD38, A0A022RF18, A0A022RKK8, A0A022RRM8, A0A022RTX5, A0A022RYE8, A0A022S021, A0A022S3J5
Mixed, incl. Ferric-chelate reductase (NADH) activity, and Root cap: A0A022PN01, A0A022PQF5, A0A022PR65, A0A022PXK0, A0A022Q092, A0A022Q369, A0A022Q6K6, A0A022Q7P8, A0A022Q8L2, A0A022QA95, A0A022QB76, A0A022QCZ5, A0A022QD17, A0A022QEI5, A0A022QFE5, A0A022QHN7, A0A022QKI0, A0A022QME9, A0A022QT44, A0A022QTU3, A0A022QTY7, A0A022QUK0, A0A022QW86, A0A022QZK6, A0A022R019, A0A022R1T3, A0A022R4S8, A0A022R5M9, A0A022R5P1, A0A022R8J4, A0A022R9N7, A0A022RBB7, A0A022RBI3, A0A022RD38, A0A022RF18, A0A022RKK8, A0A022RRM8, A0A022RYE8, A0A022S021, A0A022S3J5
Mostly uncharacterized, incl. Root cap, and Putative O-fucosyltransferase, plant: A0A022PN01, A0A022PQF5, A0A022PR65, A0A022PXK0, A0A022Q369, A0A022Q6K6, A0A022Q7P8, A0A022Q8L2, A0A022QA95, A0A022QB76, A0A022QCZ5, A0A022QD17, A0A022QEI5, A0A022QFE5, A0A022QHN7, A0A022QKI0, A0A022QME9, A0A022QT44, A0A022QTU3, A0A022QUK0, A0A022QZK6, A0A022R1T3, A0A022R4S8, A0A022R5M9, A0A022R8J4, A0A022R9N7, A0A022RBB7, A0A022RBI3, A0A022RD38, A0A022RF18, A0A022RKK8, A0A022RRM8, A0A022RYE8, A0A022S021, A0A022S3J5
Mostly uncharacterized, incl. Root cap, and Putative O-fucosyltransferase, plant: A0A022PR65, A0A022PXK0, A0A022Q369, A0A022Q6K6, A0A022Q7P8, A0A022Q8L2, A0A022QA95, A0A022QB76, A0A022QD17, A0A022QEI5, A0A022QFE5, A0A022QHN7, A0A022QKI0, A0A022QME9, A0A022QT44, A0A022QTU3, A0A022QUK0, A0A022QZK6, A0A022R1T3, A0A022R4S8, A0A022R5M9, A0A022R8J4, A0A022R9N7, A0A022RBB7, A0A022RBI3, A0A022RD38, A0A022RF18, A0A022RKK8, A0A022RRM8, A0A022S021
Mostly uncharacterized, incl. Thylakoid membrane protein Ssl2009-like, and Protein SIEVE ELEMENT OCCLUSION: A0A022PR65, A0A022Q6K6, A0A022Q7P8, A0A022Q8L2, A0A022QA95, A0A022QB76, A0A022QD17, A0A022QEI5, A0A022QFE5, A0A022QHN7, A0A022QME9, A0A022QT44, A0A022QUK0, A0A022R4S8, A0A022R5M9, A0A022R8J4, A0A022R9N7, A0A022RBI3, A0A022RD38, A0A022RKK8, A0A022RRM8
Mostly uncharacterized, incl. Thylakoid membrane protein Ssl2009-like, and Protein SIEVE ELEMENT OCCLUSION: A0A022PR65, A0A022Q6K6, A0A022Q7P8, A0A022Q8L2, A0A022QA95, A0A022QB76, A0A022QD17, A0A022QHN7, A0A022QME9, A0A022QT44, A0A022QUK0, A0A022R5M9, A0A022R8J4, A0A022RBI3, A0A022RD38, A0A022RRM8
Mostly uncharacterized, incl. Thylakoid membrane protein Ssl2009-like, and Protein SIEVE ELEMENT OCCLUSION: A0A022PR65, A0A022Q6K6, A0A022Q7P8, A0A022QA95, A0A022QD17, A0A022QHN7, A0A022QT44, A0A022R8J4, A0A022RBI3, A0A022RD38, A0A022RRM8
Mixed, incl. Protein SIEVE ELEMENT OCCLUSION, and Choline transporter-like: A0A022PR65, A0A022Q7P8, A0A022QA95, A0A022QHN7, A0A022RD38
Mixed, incl. Protein of unknown function DUF1442, and Regulation of starch biosynthetic process: A0A022Q8L2, A0A022QB76, A0A022QME9, A0A022QUK0, A0A022R5M9
Mixed, incl. Regulation of leaf morphogenesis, and Tetratricopeptide repeat: A0A022QEI5, A0A022QFE5, A0A022R4S8, A0A022R9N7, A0A022RKK8
Mixed, incl. Coactivator CBP, KIX domain superfamily, and Root cap: A0A022PXK0, A0A022QKI0, A0A022QTU3, A0A022R1T3, A0A022RBB7, A0A022S021
Mixed, incl. S-locus-specific glycoprotein/EP1, and Ferric-chelate reductase (NADH) activity: A0A022PN01, A0A022PQF5, A0A022QCZ5, A0A022RYE8, A0A022S3J5
Mixed, incl. Protein of unknown function DUF3110, and METABOLIC NETWORK MODULATOR 1-like: A0A022PTX5, A0A022QAP6, A0A022QPB9, A0A022R4G2, A0A022RTX5
Mixed, incl. Nuclear pore outer ring, and Integrin alpha, N-terminal: A0A022PTR7, A0A022Q7R2, A0A022QFV8, A0A022QIE3, A0A022QQN4, A0A022QTB3, A0A022QW91, A0A022QX83, A0A022R9T3, A0A022R9W9, A0A022RA57, A0A022RH59, A0A022RHP9, A0A022RJ35, A0A022RRR0, A0A022RSJ9
Mostly uncharacterized, incl. Integrin alpha, N-terminal, and Thylakoid membrane protein Ssl2009-like: A0A022PTR7, A0A022Q7R2, A0A022QFV8, A0A022QIE3, A0A022QQN4, A0A022QTB3, A0A022QW91, A0A022R9T3, A0A022RH59, A0A022RHP9, A0A022RJ35
Mixed, incl. Thylakoid membrane protein Ssl2009-like, and Zinc finger, C3HC4 type (RING finger): A0A022PTR7, A0A022Q7R2, A0A022QFV8, A0A022QIE3, A0A022QW91, A0A022RH59
Mixed, incl. Protein BREVIS RADIX-like, and CLE-related protein 45-like: A0A022PUU4, A0A022PVQ6, A0A022PYM6, A0A022Q4V1, A0A022QP75, A0A022QRM8, A0A022QXC0, A0A022QY96, A0A022R7X3, A0A022RB18, A0A022REX8
Protein BREVIS RADIX-like, and Heavy metal-associated isoprenylated plant protein 1/3/5/6: A0A022Q4V1, A0A022QP75, A0A022QRM8, A0A022RB18, A0A022REX8
Mixed, incl. G-box-binding factor-like, and Sterile alpha motif.: A0A022PPG9, A0A022PVL9, A0A022PVV4, A0A022Q0C1, A0A022Q5P1, A0A022QF92, A0A022QI46, A0A022QIR1, A0A022QP59, A0A022QT81, A0A022QTE9, A0A022QX25, A0A022QXS6, A0A022QY52, A0A022R074, A0A022R310, A0A022R8Z0, A0A022REP0, A0A022RFF9, A0A022RGV6, A0A022RQX5, A0A022RRZ0, A0A022RS16, A0A022RUL8, A0A022RVX1, A0A022RWW3, A0A022RWY1, A0A022S3G8
Mixed, incl. Sterile alpha motif., and Tify domain binding domain: A0A022PPG9, A0A022PVV4, A0A022Q0C1, A0A022QF92, A0A022QI46, A0A022QP59, A0A022QT81, A0A022QTE9, A0A022QX25, A0A022QXS6, A0A022R8Z0, A0A022REP0, A0A022RFF9, A0A022RRZ0, A0A022RUL8, A0A022RWW3, A0A022RWY1
Mixed, incl. Tify domain binding domain, and Tic22-like family: A0A022PPG9, A0A022PVV4, A0A022QF92, A0A022QI46, A0A022QP59, A0A022QTE9, A0A022QX25, A0A022QXS6, A0A022R8Z0, A0A022RRZ0, A0A022RWW3, A0A022RWY1
Mixed, incl. Tic22-like family, and Negative regulation of seed germination: A0A022PPG9, A0A022PVV4, A0A022QF92, A0A022QP59, A0A022QTE9, A0A022R8Z0
Sterile alpha motif., and RNA 3 uridylation: A0A022Q0C1, A0A022QT81, A0A022REP0, A0A022RFF9, A0A022RUL8
Mixed, incl. G-box-binding factor-like, and Seipin family: A0A022PVL9, A0A022Q5P1, A0A022QIR1, A0A022R310, A0A022RQX5, A0A022RS16, A0A022RVX1, A0A022S3G8
Cell wall/vacuolar inhibitor of fructosidase, and Pectinesterase inhibitor, plant: A0A022PRW3, A0A022PWF9, A0A022QG97, A0A022R9H2, A0A022RBX6
Mitochondrial Uncoupling, and Thiamine transport: A0A022Q9M2, A0A022QH98, A0A022R3V3, A0A022RE54, A0A022RV84, A0A022RVH7, A0A022RYG3, A0A022S3W7
